Protoporphyrin-IX biosynthesis in Allofranklinella schreckenbergeri

Class: Porphyrin-containing compound metabolism. Proteins placed by automatic annotation (unreviewed entries).

Sub-pathway: 5-aminolevulinate from L-glutamyl-tRNA(Glu)
Step 1 of 2: glutamyl-tRNA reductase (EC 1.2.1.70). Genes: hemA (EBQ25_06735, A0A3M6Q9A2)
  (S)-4-amino-5-oxopentanoate + tRNA(Glu) + NADP(+) = L-glutamyl-tRNA(Glu) + NADPH + H(+) [RHEA:12344]
Step 2 of 2: glutamate-1-semialdehyde 2,1-aminomutase (EC 5.4.3.8). Genes: hemL (EBQ25_07690, A0A3M6Q713)
  (S)-4-amino-5-oxopentanoate = 5-aminolevulinate [RHEA:14265]

Sub-pathway: coproporphyrinogen-III from 5-aminolevulinate
Step 1 of 4: porphobilinogen synthase (EC 4.2.1.24). Genes: hemB (EBQ25_04415, A0A3M6PYM6)
  2 5-aminolevulinate = porphobilinogen + 2 H2O + H(+) [RHEA:24064]
Step 2 of 4: hydroxymethylbilane synthase (EC 2.5.1.61). Genes: hemC (EBQ25_02030, A0A3M6QGH2)
  4 porphobilinogen + H2O = hydroxymethylbilane + 4 NH4(+) [RHEA:13185]
Step 4 of 4: uroporphyrinogen decarboxylase (EC 4.1.1.37). Genes: hemE (EBQ25_07655, A0A3M6Q9Z7)
  uroporphyrinogen III + 4 H(+) = coproporphyrinogen III + 4 CO2 [RHEA:19865]

Sub-pathway: protoporphyrinogen-IX from coproporphyrinogen-III (AdoMet route)
Step 1 of 1: coproporphyrinogen dehydrogenase (EC 1.3.98.3). Genes: hemN (EBQ25_11395, A0A3M6PYF1)
  coproporphyrinogen III + 2 S-adenosyl-L-methionine = protoporphyrinogen IX + 2 5'-deoxyadenosine + 2 L-methionine + 2 CO2 [RHEA:15425]

Sub-pathway: protoporphyrinogen-IX from coproporphyrinogen-III (O2 route)
Step 1 of 1: coproporphyrinogen oxidase (EC 1.3.3.3). Genes: hemF (EBQ25_00720, A0A3M6QJZ3)
  coproporphyrinogen III + O2 + 2 H(+) = protoporphyrinogen IX + 2 CO2 + 2 H2O [RHEA:18257]

Sub-pathway: protoporphyrin-IX from protoporphyrinogen-IX
Step 1 of 1: protoporphyrinogen IX dehydrogenase (quinone) (EC 1.3.5.3). Genes: hemG (EBQ25_04690, A0A3M6R6L8)
  protoporphyrinogen IX + 3 a ubiquinone = protoporphyrin IX + 3 a ubiquinol [RHEA:63936]
  protoporphyrinogen IX + 3 a quinone = protoporphyrin IX + 3 a quinol [RHEA:65032]
  protoporphyrinogen IX + 3 a menaquinone = protoporphyrin IX + 3 a menaquinol [RHEA:27409]
